Valine, leucine, and isoleucine metabolism in Bacillus infantis NRRL B 14911
Subsystem of AGORA2 Bacillus infantis NRRL B 14911, a genome-scale metabolic model of Bacillus infantis NRRL B 14911, version 2.01. It holds 39 reactions and 44 genes.

1. (R)-2,3-Dihydroxy-3-methylpentanoate:NADP+ oxidoreductase (23DHMPO), EC 1.1.1.86
   (R)-2,3-Dihydroxy-3-methylpentanoate + NADP+ <-> (R)-3-Hydroxy-3-methyl-2-oxopentanoate + H+ + NADPH  (cytosol)
   Genes: g.210869.CDS.3035 or g.210869.CDS.3035
   MetaNetX MNXR83171

2. (S)-2-Aceto-2-hydroxybutanoate isomerase (2AHBUTI), EC 1.1.1.86, 5.4.99.3
   (S)-2-Aceto-2-hydroxybutanoate <-> (R)-3-Hydroxy-3-methyl-2-oxopentanoate  (cytosol)
   Genes: g.210869.CDS.3035 or g.210869.CDS.3035
   MetaNetX MNXR76597

3. (S)-2-methylbutanoyl-CoA:enzyme N6-(dihydrolipoyl)lysine S-(2-methylbutanoyl)transferase (2MEBCOADH), EC 2.3.1.168
   2-methylbutanoyl-CoA(4-) + dihydrolipoamide <-> S-(2-Methylbutanoyl)-dihydrolipoamide + CoA  (cytosol)
   Genes: g.210869.CDS.1941 or g.210869.CDS.3642
   MetaNetX MNXR80058

4. 3-methylbutanoyl-CoA:enzyme N6-(dihydrolipoyl)lysine (3MEBCOADH), EC 2.3.1.168
   dihydrolipoamide + Isovaleryl-CoA <-> S-(2-Methylbutanoyl)-dihydrolipoamide + CoA  (cytosol)
   Genes: g.210869.CDS.1941 or g.210869.CDS.3642
   MetaNetX MNXR80105

5. LPAMMBT2, EC 1.2.4.4
   2-Methyl-1-hydroxybutyl-TPP + lipoamide <-> S-(2-Methylbutanoyl)-dihydrolipoamide + Thiamine diphosphate  (cytosol)
   Genes: (g.210869.CDS.3010 or g.210869.CDS.2116 or g.210869.CDS.4390) and (g.210869.CDS.3107 or g.210869.CDS.2476 or g.210869.CDS.4390)
   MetaNetX MNXR80309

6. Branched-chain alpha-keto acid dehydrogenase, E1 component, beta subunit (EC 1.2.4.4) (3MOBDC2)
   3-methyl-2-oxobutanoate + H+ + Thiamine diphosphate -> 2-Methyl-1-hydroxypropyl-TPP + CO2  (cytosol)
   Genes: (g.210869.CDS.2116 or g.210869.CDS.4390 or g.210869.CDS.3010) and (g.210869.CDS.4390 or g.210869.CDS.3107 or g.210869.CDS.2476)
   MetaNetX MNXR75110

7. LPAMMPT, EC 1.2.4.4
   2-Methyl-1-hydroxypropyl-TPP + lipoamide <-> S-(2-Methylpropanoyl)-dihydrolipoamide + Thiamine diphosphate  (cytosol)
   Genes: (g.210869.CDS.4390 or g.210869.CDS.2476 or g.210869.CDS.3107) and (g.210869.CDS.4390 or g.210869.CDS.2116 or g.210869.CDS.3010)
   MetaNetX MNXR80306

8. 2-methylpropanoyl-coa[c]:enzyme N6-(dihydrolipoyl)lysine (DHLCOALT), EC 2.3.1.168
   dihydrolipoamide + isobutyryl-CoA(4-) <-> S-(2-Methylpropanoyl)-dihydrolipoamide + CoA  (cytosol)
   Genes: g.210869.CDS.3642 or g.210869.CDS.1941
   MetaNetX MNXR79575

9. 3 methyl 2 oxopentanoate decarboxylase (3MOPDC2), EC 1.2.4.4
   3-methyl-2-oxopentanoate + H+ + Thiamine diphosphate -> 2-Methyl-1-hydroxybutyl-TPP + CO2  (cytosol)
   Genes: (g.210869.CDS.4390 or g.210869.CDS.2116 or g.210869.CDS.3010) and (g.210869.CDS.2476 or g.210869.CDS.3107 or g.210869.CDS.4390)
   MetaNetX MNXR80308

10. 4-methyl-2-oxopentanoate decarboxylase (4MOPDC2), EC 1.2.4.4
   4-methyl-2-oxopentanoate + H+ + Thiamine diphosphate -> 3-Methyl-1-hydroxybutyl-TPP + CO2  (cytosol)
   Genes: (g.210869.CDS.4390 or g.210869.CDS.2116 or g.210869.CDS.3010) and (g.210869.CDS.4390 or g.210869.CDS.2476 or g.210869.CDS.3107)
   MetaNetX MNXR75112

11. LPAMMBT, EC 1.2.4.4
   3-Methyl-1-hydroxybutyl-TPP + lipoamide <-> S-(3-Methylbutanoyl)-dihydrolipoamide + Thiamine diphosphate  (cytosol)
   Genes: (g.210869.CDS.4390 or g.210869.CDS.3107 or g.210869.CDS.2476) and (g.210869.CDS.3010 or g.210869.CDS.2116 or g.210869.CDS.4390)
   MetaNetX MNXR80307

12. (S)-2-Aceto-2-hydroxybutanoate pyruvate-lyase (carboxylating) (ACHBPL), EC 2.2.1.6
   2-Oxobutanoate + Hydroxy ethyl Thiamin diphosphate <-> (S)-2-Aceto-2-hydroxybutanoate + Thiamine diphosphate  (cytosol)
   Genes: g.210869.CDS.3259 and g.210869.CDS.2937
   MetaNetX MNXR79679

13. pyruvatethiamin diphosphate acetaldehydetransferase (ACLS_a), EC 2.2.1.6
   H+ + Pyruvate + Thiamine diphosphate -> CO2 + Hydroxy ethyl Thiamin diphosphate  (cytosol)
   Genes: (g.210869.CDS.2937 and g.210869.CDS.3259) or (g.210869.CDS.1491 and g.210869.CDS.1654)
   MetaNetX MNXR73600

14. 2-Acetolactate pyruvate-lyase (carboxylating) (ACLS_b), EC 2.2.1.6
   (S)-2-Acetolactate + Thiamine diphosphate <-> Hydroxy ethyl Thiamin diphosphate + Pyruvate  (cytosol)
   Genes: g.210869.CDS.3259 and g.210869.CDS.2937
   MetaNetX MNXR70454

15. Lipoamide synthase (LPAMS), EC 1.2.4.1
   S-Acetyldihydrolipoamide + Thiamine diphosphate -> Hydroxy ethyl Thiamin diphosphate + lipoamide  (cytosol)
   Genes: g.210869.CDS.1654 and g.210869.CDS.1491
   MetaNetX MNXR79609

16. (S)-2-methylbutanoyl-CoA:oxygen 2,3-oxidoreductase (ACOAD20), EC 1.3.8.1
   2 2-methylbutanoyl-CoA(4-) + O2 -> 2 2-methylcrotonoyl-CoA(4-) + 2 H2O  (cytosol)
   Genes: g.210869.CDS.4106 or g.210869.CDS.3988 or g.210869.CDS.1681 or g.210869.CDS.3826 or g.210869.CDS.4764 or g.210869.CDS.1903 or g.210869.CDS.2159
   MetaNetX MNXR79601

17. acyl-CoA dehydrogenase (Isobutiryl-CoA) (ACOADH2), EC 1.3.8.1
   2 isobutyryl-CoA(4-) + O2 -> 2 2-Methylprop-2-enoyl-CoA + 2 H2O  (cytosol)
   Genes: g.210869.CDS.1903 or g.210869.CDS.4764 or g.210869.CDS.3826 or g.210869.CDS.1681 or g.210869.CDS.3988 or g.210869.CDS.4106 or g.210869.CDS.2159
   MetaNetX MNXR428

18. dihydroxy-acid dehydratase (2,3-dihydroxy-3-methylbutanoate) (DHAD1), EC 4.2.1.9
   (R)-2,3-Dihydroxy-3-methylbutanoate -> 3-methyl-2-oxobutanoate + H2O  (cytosol)
   Genes: g.210869.CDS.3350
   MetaNetX MNXR68691

19. 3-methyl-2-oxobutanoate synthase (3MOBS), EC 2.3.3.13, 4.1.3.12
   3-Carboxy-3-hydroxy-4-methylpentanoate + CoA + H+ <-> 3-methyl-2-oxobutanoate + Acetyl-CoA + H2O  (cytosol)
   Genes: g.210869.CDS.3194
   MetaNetX MNXR3135

20. Valine dehydrogenase (NAD+) (L_VALMOD), EC 1.4.1.23
   H2O + NAD+ + L-valine <-> 3-methyl-2-oxobutanoate + H+ + NADH + Ammonium  (cytosol)
   Genes: g.210869.CDS.3356
   MetaNetX MNXR93715

21. Valine Transaminase (VALTA), EC 2.6.1.42, 2.6.1.6
   2-Oxoglutarate + L-valine <-> 3-methyl-2-oxobutanoate + L-glutamate  (cytosol)
   Genes: g.210869.CDS.2865 or g.210869.CDS.3371
   KEGG R01214; MetaNetX MNXR96230

22. Isoleucine Transaminase (ILETA), EC 2.6.1.42
   2-Oxoglutarate + L-isoleucine <-> 3-methyl-2-oxopentanoate + L-glutamate  (cytosol)
   Genes: g.210869.CDS.3371 or g.210869.CDS.2865
   Rhea 24804; KEGG R02199; MetaNetX MNXR96228

23. Leucine Transaminase (LEUTA), EC 2.6.1.42, 2.6.1.6, 2.6.1.67
   2-Oxoglutarate + L-leucine <-> 4-methyl-2-oxopentanoate + L-glutamate  (cytosol)
   Genes: g.210869.CDS.3371 or g.210869.CDS.2865
   Rhea 18324; KEGG R01090; MetaNetX MNXR96229

24. Dihydroxy-acid dehydratase (2,3-dihydroxy-3-methylpentanoate) (DHAD2), EC 4.2.1.9
   (R)-2,3-Dihydroxy-3-methylpentanoate -> 3-methyl-2-oxopentanoate + H2O  (cytosol)
   Genes: g.210869.CDS.3350
   MetaNetX MNXR79704

25. 3 hydroxyisobutyrate dehydrogenase (HIBD), EC 1.1.1.31
   3-hydroxy-2-methylpropanoate + NAD+ -> 2-methyl-3-oxopropanoate + H+ + NADH  (cytosol)
   Genes: g.210869.CDS.4207 or (g.210869.CDS.1922 or g.210869.CDS.949 or g.210869.CDS.4132 or g.210869.CDS.2525 or g.210869.CDS.1152) or g.210869.CDS.4207
   MetaNetX MNXR2960

26. methylmalonate-semialdehyde dehydrogenase (MMSAD1), EC 1.2.1.27
   2-methyl-3-oxopropanoate + CoA + NAD+ -> CO2 + NADH + Propanoyl-CoA  (cytosol)
   Genes: g.210869.CDS.2862 or g.210869.CDS.2347
   MetaNetX MNXR3609

27. 3-isopropylmalate dehydrogenase (EC 1.1.1.85) (IPMDr)
   3-Carboxy-2-hydroxy-4-methylpentanoate + NAD+ <-> 3-Carboxy-4-methyl-2-oxopentanoate + H+ + NADH  (cytosol)
   Genes: g.210869.CDS.3165 or g.210869.CDS.3165
   MetaNetX MNXR3132

28. 2-Oxo-4-methyl-3-carboxypentanoate decarboxylation (OMCDC), EC 1.1.1.85
   3-Carboxy-4-methyl-2-oxopentanoate + H+ -> 4-methyl-2-oxopentanoate + CO2  (cytosol)
   Genes: g.210869.CDS.3165
   MetaNetX MNXR3962

29. 3-isopropylmalate dehydratase (IPPMIa), EC 4.2.1.33
   3-Carboxy-2-hydroxy-4-methylpentanoate <-> 2-Isopropylmaleate + H2O  (cytosol)
   Genes: g.210869.CDS.3486 or g.210869.CDS.3348 or (g.210869.CDS.3348 and g.210869.CDS.3486)
   MetaNetX MNXR3134

30. 2-isopropylmalate hydratase (IPPMIb), EC 4.2.1.33
   2-Isopropylmaleate + H2O <-> 3-Carboxy-3-hydroxy-4-methylpentanoate  (cytosol)
   Genes: g.210869.CDS.3486 or g.210869.CDS.3348 or (g.210869.CDS.3348 and g.210869.CDS.3486)
   MetaNetX MNXR3133

31. ketol-acid reductoisomerase (2,3-dihydroxy-3-methylbutanoate) (KARA1), EC 1.1.1.86
   (R)-2,3-Dihydroxy-3-methylbutanoate + NADP+ <-> (S)-2-Acetolactate + H+ + NADPH  (cytosol)
   Genes: g.210869.CDS.3035 or g.210869.CDS.3035
   MetaNetX MNXR69294

32. (S)-2-Acetolactate isomerase (ALACI), EC 5.4.99.3, 1.1.1.86
   (S)-2-Acetolactate <-> 2-Oxo-3-hydroxyisovalerate  (cytosol)
   Genes: g.210869.CDS.3035
   MetaNetX MNXR74397

33. ketol-acid reductoisomerase (2,3-dihydroxy-3-methylbutanoate) (KARA3), EC 1.1.1.86
   (R)-2,3-Dihydroxy-3-methylbutanoate + NADP+ <-> 2-Oxo-3-hydroxyisovalerate + H+ + NADPH  (cytosol)
   Genes: g.210869.CDS.3035 or g.210869.CDS.3035
   MetaNetX MNXR74267

34. L-leucine:NAD+ oxidoreductase(deaminating) irreversible (LLEUD)
   H2O + L-leucine + NAD+ -> 4-methyl-2-oxopentanoate + H+ + NADH + Ammonium  (cytosol)
   Genes: g.210869.CDS.3356

35. ile-L[c]:nad[c]+ oxidoreductase(deaminating) irreversible (L_ILE3MRi)
   H2O + L-isoleucine + NAD+ -> 3-methyl-2-oxopentanoate + H+ + NADH + Ammonium  (cytosol)
   Genes: g.210869.CDS.3356

36. 2-Methylacetyl-CoA thiolase (MACCOAT), EC 2.3.1.16
   2-methylacetoacetyl-CoA(4-) + CoA -> Acetyl-CoA + Propanoyl-CoA  (cytosol)
   Genes: g.210869.CDS.4491 or (g.210869.CDS.2343 or g.210869.CDS.4617 or g.210869.CDS.3774 or g.210869.CDS.2262 or g.210869.CDS.1345)
   MetaNetX MNXR342

37. Methylcrotonyl-CoA carboxylase (MCCCr), EC 6.4.1.4
   3-methylbut-2-enoyl-CoA(4-) + ATP + Bicarbonate <-> trans-3-methylglutaconyl-CoA(5-) + ADP + H+ + phosphate  (cytosol)
   Genes: g.210869.CDS.1216 and unknown gene
   MetaNetX MNXR3438

38. methylmalonate-semialdehyde dehydrogenase (malonic semialdehyde) (MMSAD3), EC 1.2.1.27
   CoA + 3-oxopropanoate + NAD+ -> Acetyl-CoA + CO2 + NADH  (cytosol)
   Genes: g.210869.CDS.2862 or g.210869.CDS.2347
   MetaNetX MNXR3607

39. 3-oxoacid CoA-transferase (Succinyl-CoA: acetoacetate) (OCOAT1), EC 2.8.3.5
   Acetoacetate + Succinyl-CoA -> Acetoacetyl-CoA + Succinate  (cytosol)
   Genes: g.210869.CDS.2979 or g.210869.CDS.3341